Pathway: Biotin metabolism - Pseudomonas cremoricolorata
KEGG pathway psw00780
Organism: Pseudomonas cremoricolorata (Prokaryotes > Bacteria > other Gammaproteobacteria > Pseudomonas)
Projected from a reference pathway through KEGG orthologs, so not all of it need apply to this organism.
Class: Metabolism > Metabolism of cofactors and vitamins

Biotin (vitamin H or vitamin B7) is the essential cofactor of biotin-dependent carboxylases, such as pyruvate carboxylase and acetyl-CoA carboxylase. Mammals cannot synthesize biotin, while in bacteria, fungi, and plants it is synthesized from pimelate thioester through different pathways. In E. coli and many organisms, pimelate thioester is derived from malonyl-ACP. The pathway starts with the methylation to malonyl-ACP methyl ester, followed by the fatty acid chain elongation cycle to form pimeloyl-ACP methyl ester, which is then demethylated to form pimeloyl-ACP. Pimeloyl-ACP is converted to biotin through the final four steps in the biotin bicyclic ring assembly, which are conserved among biotin-producing organisms. In B. subtilis, biotin is derived from pimeloyl-ACP formed by oxidative cleavage of long-chain acyl-ACPs. Some bacteria synthesize biotin from pimeloyl-CoA derived from pimelate. Biotin is covalently attached to biotin-dependent carboxylase by biotin protein ligase, also known as holocarboxylase synthase in mammals, to form an active holocarboxylase. After degradation of the biotinylated carboxylase into biocytin, it is further degraded by biotinidase to release free biotin, which is recycled in holocarboxylase synthesis. Biotin is catabolized by beta-oxidation of the valeric acid side chain or oxidation of sulfur in the heterocyclic ring.

[Biotin biosynthesis, pimeloyl-ACP/CoA => biotin (module M00123, complete in this genome)]
1) Pimeloyl-[acyl-carrier protein] => 8-Amino-7-oxononanoate. Pimeloyl-[acyl-carrier protein] + L-Alanine <=> 8-Amino-7-oxononanoate + Acyl-carrier protein + CO2 (R10124, EC 2.3.1.47). Catalysed by 8-amino-7-oxononanoate synthase: LK03_03930, LK03_12005.
2) New starting compound: Pimeloyl-CoA => 8-Amino-7-oxononanoate. Pimeloyl-CoA + L-Alanine <=> 8-Amino-7-oxononanoate + CoA + CO2 (R03210, EC 2.3.1.47). Catalysed by 8-amino-7-oxononanoate synthase: LK03_03930, LK03_12005.
3) 8-Amino-7-oxononanoate => 7,8-Diaminononanoate. S-Adenosyl-L-methionine + 8-Amino-7-oxononanoate <=> S-Adenosyl-4-methylthio-2-oxobutanoate + 7,8-Diaminononanoate (R03231, EC 2.6.1.62). Catalysed by adenosylmethionine---8-amino-7-oxononanoate aminotransferase: LK03_03610.
4) 7,8-Diaminononanoate => Dethiobiotin. ATP + 7,8-Diaminononanoate + CO2 <=> ADP + Orthophosphate + Dethiobiotin (R03182, EC 6.3.3.3). Catalysed by dethiobiotin synthetase: LK03_03915.
5) Dethiobiotin => Biotin. Dethiobiotin + Sulfur donor + 2 S-Adenosyl-L-methionine + 2 e- + 2 H+ <=> Biotin + 2 L-Methionine + 2 5'-Deoxyadenosine (R01078, EC 2.8.1.6). Catalysed by biotin synthase: LK03_03935.

[Pimeloyl-ACP biosynthesis, BioC-BioH pathway, malonyl-ACP => pimeloyl-ACP (module M00572, partly present)]
1) Malonyl-[acyl-carrier protein] => Malonyl-[acp] methyl ester. S-Adenosyl-L-methionine + Malonyl-[acyl-carrier protein] <=> S-Adenosyl-L-homocysteine + Malonyl-[acp] methyl ester (R09543, EC 2.1.1.197). Catalysed by malonyl-CoA O-methyltransferase: LK03_03920.
2) Malonyl-[acp] methyl ester => 3-Ketoglutaryl-[acp] methyl ester. Malonyl-[acp] methyl ester + Malonyl-[acyl-carrier protein] <=> 3-Ketoglutaryl-[acp] methyl ester + CO2 + Acyl-carrier protein (R10115, EC 2.3.1.179, 2.3.1.41). Catalysed by 3-oxoacyl-[acyl-carrier-protein] synthase I: LK03_14125, LK03_07160; 3-oxoacyl-[acyl-carrier-protein] synthase II: LK03_20905, LK03_07145.
3) 3-Ketoglutaryl-[acp] methyl ester => 3-Hydroxyglutaryl-[acp] methyl ester. 3-Ketoglutaryl-[acp] methyl ester + NADPH + H+ <=> 3-Hydroxyglutaryl-[acp] methyl ester + NADP+ (R10116, EC 1.1.1.100). Catalysed by 3-oxoacyl-[acyl-carrier protein] reductase: fabG (LK03_20915), LK03_10650, LK03_10655, LK03_16040, fabG (LK03_08660), fabG (LK03_07150), LK03_13955.
4) 3-Hydroxyglutaryl-[acp] methyl ester => Enoylglutaryl-[acp] methyl ester. 3-Hydroxyglutaryl-[acp] methyl ester <=> Enoylglutaryl-[acp] methyl ester + H2O (R10117, EC 4.2.1.59). Catalysed by 3-hydroxyacyl-[acyl-carrier-protein] dehydratase: LK03_10985.
5) Enoylglutaryl-[acp] methyl ester => Glutaryl-[acp] methyl ester. Reaction R10118. No gene is listed for this step.
6) Glutaryl-[acp] methyl ester => 3-Ketopimeloyl-[acp] methyl ester. Glutaryl-[acp] methyl ester + Malonyl-[acyl-carrier protein] <=> 3-Ketopimeloyl-[acp] methyl ester + CO2 + Acyl-carrier protein (R10119, EC 2.3.1.179, 2.3.1.41). Catalysed by 3-oxoacyl-[acyl-carrier-protein] synthase I: LK03_14125, LK03_07160; 3-oxoacyl-[acyl-carrier-protein] synthase II: LK03_20905, LK03_07145.
7) 3-Ketopimeloyl-[acp] methyl ester => 3-Hydroxypimeloyl-[acp] methyl ester. 3-Ketopimeloyl-[acp] methyl ester + NADPH + H+ <=> 3-Hydroxypimeloyl-[acp] methyl ester + NADP+ (R10120, EC 1.1.1.100). Catalysed by 3-oxoacyl-[acyl-carrier protein] reductase: fabG, LK03_10650, LK03_10655, LK03_16040, LK03_13955.
8) 3-Hydroxypimeloyl-[acp] methyl ester => Enoylpimeloyl-[acp] methyl ester. 3-Hydroxypimeloyl-[acp] methyl ester <=> Enoylpimeloyl-[acp] methyl ester + H2O (R10121, EC 4.2.1.59). Catalysed by 3-hydroxyacyl-[acyl-carrier-protein] dehydratase: LK03_10985.
9) Enoylpimeloyl-[acp] methyl ester => Pimeloyl-[acyl-carrier protein] methyl ester. Reaction R10122. No gene is listed for this step.
10) Pimeloyl-[acyl-carrier protein] methyl ester => Pimeloyl-[acyl-carrier protein]. Pimeloyl-[acyl-carrier protein] methyl ester + H2O <=> Pimeloyl-[acyl-carrier protein] + Methanol (R09725, EC 3.1.1.85). Catalysed by pimeloyl-[acyl-carrier protein] methyl ester esterase: LK03_03925.

[Further reactions]
- 8-Amino-7-(carboxyamino)nonanoate => Dethiobiotin. 8-Amino-7-(carboxyamino)nonanoate + ATP <=> Dethiobiotin + ADP + Orthophosphate (R12934, EC 6.3.3.3). Catalysed by dethiobiotin synthetase: LK03_03915.
- Biotin => Biotinyl-5'-AMP. ATP + Biotin <=> Diphosphate + Biotinyl-5'-AMP (R01074, EC 6.3.4.15). Catalysed by BirA family transcriptional regulator, biotin operon repressor / biotin---[acetyl-CoA-carboxylase] ligase: LK03_07660.
- Biotinyl-5'-AMP => Holo-[carboxylase]. Biotinyl-5'-AMP + Apo-[carboxylase] <=> AMP + Holo-[carboxylase] (R05145, EC 6.3.4.15). Catalysed by BirA family transcriptional regulator, biotin operon repressor / biotin---[acetyl-CoA-carboxylase] ligase: LK03_07660.

[Compounds on the reference map, across all species]
L-Lysine; Urea; Biotin; 7,8-Diaminononanoate; Pimeloyl-CoA; 8-Amino-7-oxononanoate; Malonyl-[acyl-carrier protein]; Biotinyl-CoA; Dethiobiotin; Pimelate; Biocytin; Biotinyl-5'-AMP; Holo-[carboxylase]; Malonyl-[acp] methyl ester; Pimeloyl-[acyl-carrier protein]; Pimeloyl-[acyl-carrier protein] methyl ester; 3-Ketoglutaryl-[acp] methyl ester; 3-Hydroxyglutaryl-[acp] methyl ester; Enoylglutaryl-[acp] methyl ester; Glutaryl-[acp] methyl ester; 3-Ketopimeloyl-[acp] methyl ester; 3-Hydroxypimeloyl-[acp] methyl ester; Enoylpimeloyl-[acp] methyl ester; Bisnorbiotin; Tetranorbiotin; Biotin sulfoxide; Biotin sulfone; Long-chain acyl-[acyl-carrier protein]; 8-Amino-7-(carboxyamino)nonanoate

[Modules complete in this genome]
- Biotin biosynthesis, pimeloyl-ACP/CoA => biotin (M00123)

[Related pathways]
- Fatty acid biosynthesis; Lysine degradation
